Porphyrin metabolism - Rubrobacter marinus
KEGG pathway rmar00860
Organism: Rubrobacter marinus (Prokaryotes > Bacteria > Actinomycetota > Rubrobacter)
Derived from the reference map by orthology, which does not show that the pathway is active here.
Class: Metabolism > Metabolism of cofactors and vitamins

Cobalamin biosynthesis, anaerobic, uroporphyrinogen III => sirohydrochlorin => cobyrinate a,c-diamide (module M00924, partly present)
1) Uroporphyrinogen III => Precorrin 2. 2 S-Adenosyl-L-methionine + Uroporphyrinogen III <=> 2 S-Adenosyl-L-homocysteine + Precorrin 2 (R03194, EC 2.1.1.107). Catalysed by uroporphyrinogen III methyltransferase / synthase: cobA (GBA65_06780).
2) Precorrin 2 => Sirohydrochlorin. Precorrin 2 + NAD+ <=> Sirohydrochlorin + NADH + H+ (R03947, EC 1.3.1.76). Catalysed by precorrin-2 dehydrogenase: GBA65_06765.
3) Sirohydrochlorin => Cobalt-sirohydrochlorin. Sirohydrochlorin + Cobalt ion <=> Cobalt-sirohydrochlorin + 2 H+ (R05807, EC 4.99.1.3). Catalysed by sirohydrochlorin cobaltochelatase: GBA65_12410.
4) Cobalt-sirohydrochlorin => Cobalt-factor III. Cobalt-sirohydrochlorin + S-Adenosyl-L-methionine <=> Cobalt-factor III + S-Adenosyl-L-homocysteine (R05808, EC 2.1.1.151). Catalysed by precorrin-2/cobalt-factor-2 C20-methyltransferase: cobI (GBA65_14590).
5) Cobalt-factor III => Cobalt-precorrin 4. S-Adenosyl-L-methionine + Cobalt-factor III + Reduced acceptor <=> S-Adenosyl-L-homocysteine + Cobalt-precorrin 4 + Acceptor (R11580, EC 2.1.1.272). Catalysed by cobalt-precorrin 5A hydrolase / cobalt-factor III methyltransferase / precorrin-3B C17-methyltransferase: cobJ (GBA65_14570).
6) Cobalt-precorrin 4 => Cobalt-precorrin 5A. Cobalt-precorrin 4 + S-Adenosyl-L-methionine <=> Cobalt-precorrin 5A + S-Adenosyl-L-homocysteine (R05810, EC 2.1.1.271). Catalysed by precorrin-4/cobalt-precorrin-4 C11-methyltransferase: cobM (GBA65_14585).
7) Cobalt-precorrin 5A => Cobalt-precorrin 5B. Cobalt-precorrin 5A + H2O <=> Cobalt-precorrin 5B + Acetaldehyde (R07772, EC 3.7.1.12). Catalysed by cobalt-precorrin 5A hydrolase / cobalt-factor III methyltransferase / precorrin-3B C17-methyltransferase: cobJ.
8) Cobalt-precorrin 5B => Cobalt-precorrin 6. Cobalt-precorrin 5B + S-Adenosyl-L-methionine <=> Cobalt-precorrin 6 + S-Adenosyl-L-homocysteine (R07773, EC 2.1.1.195). Catalysed by cobalt-precorrin-5B (C1)-methyltransferase: GBA65_14580.
9) Cobalt-precorrin 6 => Cobalt-dihydro-precorrin 6. Reaction R05812. No gene is listed for this step.
10) Cobalt-dihydro-precorrin 6 => Cobalt-precorrin 7. Cobalt-dihydro-precorrin 6 + S-Adenosyl-L-methionine <=> Cobalt-precorrin 7 + S-Adenosyl-L-homocysteine + CO2 (R07774, EC 2.1.1.196). Catalysed by precorrin-6B C5,15-methyltransferase / cobalt-precorrin-6B C5,C15-methyltransferase: cbiE (GBA65_14575).
11) Cobalt-precorrin 7 => Cobalt-precorrin 8. Cobalt-precorrin 7 + S-Adenosyl-L-methionine <=> Cobalt-precorrin 8 + S-Adenosyl-L-homocysteine (R07775, EC 2.1.1.289). Catalysed by precorrin-6B C5,15-methyltransferase / cobalt-precorrin-6B C5,C15-methyltransferase: cbiE.
12) Cobalt-precorrin 8 <=> Cobyrinate (R05814, EC 5.4.99.60). Catalysed by precorrin-8X/cobalt-precorrin-8 methylmutase: GBA65_14560.
13) Cobyrinate => Cob(II)yrinate a,c diamide. Cobyrinate + 2 L-Glutamine + 2 ATP + 2 H2O <=> Cob(II)yrinate a,c diamide + 2 L-Glutamate + 2 ADP + 2 Orthophosphate (R05815, EC 6.3.5.11). Catalysed by cobyrinic acid a,c-diamide synthase: GBA65_14595.

Cobalamin biosynthesis, cobyrinate a,c-diamide => cobalamin (module M00122, partly present)
1) Cob(II)yrinate a,c diamide => Adenosyl cobyrinate a,c diamide. 2 ATP + 2 Cob(II)yrinate a,c diamide + [Reduced NADPH---hemoprotein reductase] <=> 2 Triphosphate + 2 Adenosyl cobyrinate a,c diamide + [Oxidized NADPH---hemoprotein reductase] (R12184, EC 2.5.1.17). Catalysed by cob(I)alamin adenosyltransferase: GBA65_00550, GBA65_14635; cob(I)alamin adenosyltransferase: cobO (GBA65_14600).
2) Adenosyl cobyrinate a,c diamide => Adenosyl cobyrinate hexaamide. Adenosyl cobyrinate a,c diamide + 4 L-Glutamine + 4 ATP + 4 H2O <=> Adenosyl cobyrinate hexaamide + 4 L-Glutamate + 4 Orthophosphate + 4 ADP (R05225, EC 6.3.5.10). Catalysed by adenosylcobyric acid synthase: GBA65_14620.
3) Adenosyl cobyrinate hexaamide => Adenosyl cobinamide. ATP + Adenosyl cobyrinate hexaamide + (R)-1-Aminopropan-2-ol <=> ADP + Orthophosphate + Adenosyl cobinamide (R07302, EC 6.3.1.10). Catalysed by adenosylcobinamide-phosphate synthase: cobD (GBA65_11825).
4) Adenosyl cobinamide => Adenosyl cobinamide phosphate. Adenosyl cobinamide + ATP <=> Adenosyl cobinamide phosphate + ADP (R05221, EC 2.7.1.156). Catalysed by adenosylcobinamide kinase / adenosylcobinamide-phosphate guanylyltransferase: GBA65_11815. Alternatively: Adenosyl cobinamide + GTP <=> Adenosyl cobinamide phosphate + GDP (R06558, EC 2.7.1.156). Catalysed by adenosylcobinamide kinase / adenosylcobinamide-phosphate guanylyltransferase: GBA65_11815.
* Alternative to steps 3-4: Adenosyl cobyrinate hexaamide => Adenosyl cobinamide phosphate. Adenosyl cobyrinate hexaamide + D-1-Aminopropan-2-ol O-phosphate + ATP <=> Adenosyl cobinamide phosphate + ADP + Orthophosphate (R06529, EC 6.3.1.10). Catalysed by adenosylcobinamide-phosphate synthase: cobD.
5) Adenosyl cobinamide phosphate => Adenosine-GDP-cobinamide. Adenosyl cobinamide phosphate + GTP <=> Adenosine-GDP-cobinamide + Diphosphate (R05222, EC 2.7.7.62). Catalysed by adenosylcobinamide kinase / adenosylcobinamide-phosphate guanylyltransferase: GBA65_11815.
6) New starting compound: Dimethylbenzimidazole => N1-(5-Phospho-alpha-D-ribosyl)-5,6-dimethylbenzimidazole. Reaction R04148. No gene is listed for this step.
7) N1-(5-Phospho-alpha-D-ribosyl)-5,6-dimethylbenzimidazole => alpha-Ribazole. Reaction R04594. No gene is listed for this step.
8) Adenosine-GDP-cobinamide + alpha-Ribazole => Cobamide coenzyme. Cobamide coenzyme + GMP <=> Adenosine-GDP-cobinamide + alpha-Ribazole (R05223, EC 2.7.8.26). Catalysed by adenosylcobinamide-GDP ribazoletransferase: cobS (GBA65_11810).

Cobalamin biosynthesis, aerobic, uroporphyrinogen III => precorrin 2 => cobyrinate a,c-diamide (module M00925, partly present)
1) Uroporphyrinogen III => Precorrin 2. Reaction R03194 (cobA), as in step 1 of module M00924.
2) Precorrin 2 => Precorrin 3A. S-Adenosyl-L-methionine + Precorrin 2 <=> S-Adenosyl-L-homocysteine + Precorrin 3A + H+ (R03948, EC 2.1.1.130). Catalysed by precorrin-2/cobalt-factor-2 C20-methyltransferase: cobI.
3) Precorrin 3A => Precorrin 3B. Reaction R05217. No gene is listed for this step.
4) Precorrin 3B => Precorrin 4. S-Adenosyl-L-methionine + Precorrin 3B <=> S-Adenosyl-L-homocysteine + Precorrin 4 (R05180, EC 2.1.1.131). Catalysed by cobalt-precorrin 5A hydrolase / cobalt-factor III methyltransferase / precorrin-3B C17-methyltransferase: cobJ.
5) Precorrin 4 => Precorrin 5. S-Adenosyl-L-methionine + Precorrin 4 <=> S-Adenosyl-L-homocysteine + Precorrin 5 (R05181, EC 2.1.1.133). Catalysed by precorrin-4/cobalt-precorrin-4 C11-methyltransferase: cobM.
6) Precorrin 5 => Precorrin 6X. Reaction R05219. No gene is listed for this step.
7) Precorrin 6X => Precorrin 6Y. Reaction R05150. No gene is listed for this step.
8) Precorrin 6Y => Precorrin 8X. 2 S-Adenosyl-L-methionine + Precorrin 6Y <=> 2 S-Adenosyl-L-homocysteine + Precorrin 8X + CO2 (R05149, EC 2.1.1.132). Catalysed by precorrin-6B C5,15-methyltransferase / cobalt-precorrin-6B C5,C15-methyltransferase: cbiE.
9) Precorrin 8X <=> Hydrogenobyrinate (R05177, EC 5.4.99.61). Catalysed by precorrin-8X/cobalt-precorrin-8 methylmutase: GBA65_14560.
10) Hydrogenobyrinate => Hydrogenobyrinate a,c diamide. Hydrogenobyrinate + 2 L-Glutamine + 2 ATP + 2 H2O <=> Hydrogenobyrinate a,c diamide + 2 Orthophosphate + 2 L-Glutamate + 2 ADP (R05224, EC 6.3.5.9). Catalysed by cobyrinic acid a,c-diamide synthase: GBA65_14595.
11) Hydrogenobyrinate a,c diamide => Cob(II)yrinate a,c diamide. Hydrogenobyrinate a,c diamide + Cobalt ion + ATP + H2O <=> Cob(II)yrinate a,c diamide + Orthophosphate + ADP + H+ (R05227, EC 6.6.1.2). Catalysed by cobaltochelatase CobN: cobN (GBA65_14615).

Siroheme biosynthesis, glutamyl-tRNA => siroheme (module M00846, partly present)
1) L-Glutamyl-tRNA(Glu) => (S)-4-Amino-5-oxopentanoate. L-Glutamyl-tRNA(Glu) + NADPH + H+ <=> (S)-4-Amino-5-oxopentanoate + tRNA(Glu) + NADP+ (R04109, EC 1.2.1.70). Catalysed by glutamyl-tRNA reductase: GBA65_06770.
2) (S)-4-Amino-5-oxopentanoate => 5-Aminolevulinate. 5-Aminolevulinate <=> (S)-4-Amino-5-oxopentanoate (R02272, EC 5.4.3.8). Catalysed by glutamate-1-semialdehyde 2,1-aminomutase: hemL (GBA65_06790).
3) 5-Aminolevulinate => Porphobilinogen. 2 5-Aminolevulinate <=> Porphobilinogen + 2 H2O (R00036, EC 4.2.1.24). Catalysed by porphobilinogen synthase: hemB (GBA65_06785).
4) Porphobilinogen => Hydroxymethylbilane. 4 Porphobilinogen + H2O <=> Hydroxymethylbilane + 4 Ammonia (R00084, EC 2.5.1.61). Catalysed by hydroxymethylbilane synthase: hemC (GBA65_06775).
5) Hydroxymethylbilane => Uroporphyrinogen III. Hydroxymethylbilane <=> Uroporphyrinogen III + H2O (R03165, EC 4.2.1.75). Catalysed by uroporphyrinogen III methyltransferase / synthase: cobA.
6) Uroporphyrinogen III => Precorrin 2. Reaction R03194 (cobA), as in step 1 of module M00924.
7) Precorrin 2 => Sirohydrochlorin. Reaction R03947 (GBA65_06765), as in step 2 of module M00924.
8) Sirohydrochlorin => Siroheme. Reaction R02864. No gene is listed for this step.

Further reactions
* L-Glutamate => L-Glutamyl-tRNA(Glu). tRNA(Glu) + L-Glutamate + ATP <=> L-Glutamyl-tRNA(Glu) + Diphosphate + AMP (R05578, EC 6.1.1.17). Catalysed by glutamyl-tRNA synthetase: GBA65_04510.
* Siroheme => 12,18-Didecarboxysiroheme. Siroheme <=> 12,18-Didecarboxysiroheme + 2 CO2 (R12000, EC 4.1.1.111). Catalysed by siroheme decarboxylase: GBA65_01270.
* Cob(I)yrinate a,c diamide => Adenosyl cobyrinate a,c diamide. Cob(I)yrinate a,c diamide + ATP <=> Adenosyl cobyrinate a,c diamide + Triphosphate (R05220, EC 2.5.1.17). Catalysed by cob(I)alamin adenosyltransferase: GBA65_00550, GBA65_14635; cob(I)alamin adenosyltransferase: cobO.
* Protochlorophyllide => Chlorophyllide. Chlorophyllide + Oxidized ferredoxin + 2 ADP + 2 Orthophosphate <=> Protochlorophyllide + Reduced ferredoxin + 2 ATP + 2 H2O (R06282, EC 1.3.7.7). Catalysed by light-independent protochlorophyllide reductase subunit B: GBA65_15965.
* Fe2+ => Fe3+. Oxygen + 4 Fe2+ + 4 H+ <=> 4 Fe3+ + 2 H2O (R00078, EC 1.16.3.1). Catalysed by bacterioferritin: GBA65_02815, GBA65_12930.
* Cob(I)alamin => Cobamide coenzyme. ATP + Cob(I)alamin <=> Triphosphate + Cobamide coenzyme (R01492, EC 2.5.1.17). Catalysed by cob(I)alamin adenosyltransferase: GBA65_00550, GBA65_14635; cob(I)alamin adenosyltransferase: cobO.
* L-Threonine O-3-phosphate => D-1-Aminopropan-2-ol O-phosphate. L-Threonine O-3-phosphate <=> D-1-Aminopropan-2-ol O-phosphate + CO2 (R06530, EC 4.1.1.81). Catalysed by threonine-phosphate decarboxylase: GBA65_11820.
* Cobinamide => Adenosyl cobinamide. ATP + Cobinamide <=> Triphosphate + Adenosyl cobinamide (R07268, EC 2.5.1.17). Catalysed by cob(I)alamin adenosyltransferase: GBA65_00550, GBA65_14635; cob(I)alamin adenosyltransferase: cobO.
